Organism: Gossypium hirsutum
Source: MapMan bin assignment (PLAZA 5.0)

Genes assigned to this bin (10):
Gohir.D12G030400, Gohir.D04G166100, Gohir.A12G041800, Gohir.D02G219200, Gohir.D12G030500, Gohir.A12G041700, Gohir.A03G197900, Gohir.D02G219300, Gohir.A03G198000, Gohir.A04G124000

MapMan bin: Vesicle trafficking > Golgi-ER retrograde trafficking > Coat protein I (COPI) coatomer machinery > coat protein complex > subunit alpha
Identifier: 22.2.1.1.1
Parent bin: Vesicle trafficking > Golgi-ER retrograde trafficking > Coat protein I (COPI) coatomer machinery > coat protein complex
